Menaquinone biosynthesis in Pollutimonas nitritireducens

Class: Quinol/quinone metabolism. Proteins placed by automatic annotation (unreviewed entries).

Sub-pathway: menaquinol from 1,4-dihydroxy-2-naphthoate
Step 2 of 2: demethylmenaquinone methyltransferase (EC 2.1.1.163); 2-methoxy-6-polyprenyl-1,4-benzoquinol methylase (EC 2.1.1.201). Genes: ubiE (CR155_18185, A0A2N4UBV3)
  a 2-demethylmenaquinol + S-adenosyl-L-methionine = a menaquinol + S-adenosyl-L-homocysteine + H(+) [RHEA:42640]
  a 2-methoxy-6-(all-trans-polyprenyl)benzene-1,4-diol + S-adenosyl-L-methionine = a 5-methoxy-2-methyl-3-(all-trans-polyprenyl)benzene-1,4-diol + S-adenosyl-L-homocysteine + H(+) [RHEA:28286]
